Organism: Vibrio comitans NBRC 102076. Proteins placed by automatic annotation (unreviewed entries).

Sub-pathway: D-glyceraldehyde 3-phosphate and glycerone phosphate from D-glucose
Step 2 of 4: glucose-6-phosphate isomerase (EC 5.3.1.9). Genes: pgi (VCO01S_38370, A0A4Y3IUQ0)
  alpha-D-glucose 6-phosphate = beta-D-fructose 6-phosphate [RHEA:11816]
Step 3 of 4: 6-phosphofructokinase (EC 2.7.1.11). Genes: pfkA (VCO01S_33830, A0A4Y3ITX2)
  beta-D-fructose 6-phosphate + ATP = beta-D-fructose 1,6-bisphosphate + ADP + H(+) [RHEA:16109]
Step 4 of 4: fructose-bisphosphate aldolase (EC 4.1.2.13). Genes: fbaA (VCO01S_36200, A0A4Y3IT68)
  beta-D-fructose 1,6-bisphosphate = D-glyceraldehyde 3-phosphate + dihydroxyacetone phosphate [RHEA:14729]

Sub-pathway: D-glyceraldehyde 3-phosphate from glycerone phosphate
Step 1 of 1: triose-phosphate isomerase (EC 5.3.1.1). Genes: tpiA (VCO01S_33840, A0A4Y3IRK4)
  D-glyceraldehyde 3-phosphate = dihydroxyacetone phosphate [RHEA:18585]

Sub-pathway: pyruvate from D-glyceraldehyde 3-phosphate
Step 2 of 5: phosphoglycerate kinase (EC 2.7.2.3). Genes: pgk (VCO01S_36190, A0A4Y3ISZ0)
  (2R)-3-phosphoglycerate + ATP = (2R)-3-phospho-glyceroyl phosphate + ADP [RHEA:14801]
Step 3 of 5: phosphoglycerate mutase (2,3-diphosphoglycerate-dependent) (EC 5.4.2.11); phosphoglycerate mutase (2,3-diphosphoglycerate-independent) (EC 5.4.2.12). Genes: gpmI (VCO01S_33900, A0A4Y3ISJ3)
  (2R)-2-phosphoglycerate = (2R)-3-phosphoglycerate [RHEA:15901]
Step 4 of 5: phosphopyruvate hydratase (EC 4.2.1.11). Genes: eno (VCO01S_36510, A0A4Y3IUK4)
  (2R)-2-phosphoglycerate = phosphoenolpyruvate + H2O [RHEA:10164]
Step 5 of 5: pyruvate kinase (EC 2.7.1.40). Genes: VCO01S_16000 (A0A4Y3IM98)
  pyruvate + ATP = phosphoenolpyruvate + ADP + H(+) [RHEA:18157]

Pathway: glycolysis (carbohydrate degradation) in Vibrio comitans NBRC 102076.
